Pathway: Vitamin B6 metabolism - Lentzea xerophila
KEGG pathway lxr00750
Organism: Lentzea xerophila (Prokaryotes > Bacteria > Actinomycetota > Lentzea)
Projected from a reference pathway through KEGG orthologs, so not all of it need apply to this organism.
Only part of this genome's gene assignments is listed here.
Class: Metabolism > Metabolism of cofactors and vitamins

Reactions
* 2-Oxo-3-hydroxy-4-phosphobutanoate <=> O-Phospho-4-hydroxy-L-threonine. O-Phospho-4-hydroxy-L-threonine + 2-Oxoglutarate <=> 2-Oxo-3-hydroxy-4-phosphobutanoate + L-Glutamate (R05085, EC 2.6.1.52). Catalysed by phosphoserine aminotransferase: serC (ACRSBM_37370).
* Pyridoxine phosphate => Pyridoxal phosphate. Pyridoxine phosphate + Oxygen <=> Hydrogen peroxide + Pyridoxal phosphate (R00278, EC 1.4.3.5). Catalysed by pyridoxamine 5'-phosphate oxidase: pdxH (ACRSBM_37320).
* D-Ribose 5-phosphate + D-Glyceraldehyde 3-phosphate + L-Glutamine => Pyridoxal phosphate. D-Ribose 5-phosphate + D-Glyceraldehyde 3-phosphate + L-Glutamine <=> Pyridoxal phosphate + L-Glutamate + 3 H2O + Orthophosphate (R10089, EC 4.3.3.6). Catalysed by pyridoxal 5'-phosphate synthase pdxS subunit: pdxS (ACRSBM_09500); pyridoxal 5'-phosphate synthase pdxT subunit: pdxT (ACRSBM_09540).
* O-Phospho-4-hydroxy-L-threonine => 4-Hydroxy-L-threonine. O-Phospho-4-hydroxy-L-threonine + H2O <=> 4-Hydroxy-L-threonine + Orthophosphate (R05086, EC 4.2.3.1). Catalysed by threonine synthase: thrC (ACRSBM_02665).
* Pyridoxal => Pyridoxal phosphate. ATP + Pyridoxal <=> ADP + Pyridoxal phosphate (R00174, EC 2.7.1.35). Catalysed by pyridoxine kinase: pdxY (ACRSBM_22700).
* Pyridoxine <=> Pyridoxal. Pyridoxine + Oxygen <=> Pyridoxal + Hydrogen peroxide (R01711, EC 1.4.3.5). Catalysed by pyridoxamine 5'-phosphate oxidase: pdxH.
* Pyridoxine => Pyridoxine phosphate. ATP + Pyridoxine <=> ADP + Pyridoxine phosphate (R01909, EC 2.7.1.35). Catalysed by pyridoxine kinase: pdxY.
* Pyridoxamine phosphate => Pyridoxal phosphate. Pyridoxamine phosphate + H2O + Oxygen <=> Pyridoxal phosphate + Ammonia + Hydrogen peroxide (R00277, EC 1.4.3.5). Catalysed by pyridoxamine 5'-phosphate oxidase: pdxH.
* Pyridoxamine <=> Pyridoxal. Pyridoxamine + H2O + Oxygen <=> Pyridoxal + Ammonia + Hydrogen peroxide (R01710, EC 1.4.3.5). Catalysed by pyridoxamine 5'-phosphate oxidase: pdxH.
* Pyridoxamine => Pyridoxamine phosphate. ATP + Pyridoxamine <=> ADP + Pyridoxamine phosphate (R02493, EC 2.7.1.35). Catalysed by pyridoxine kinase: pdxY.

Modules complete in this genome
* Pyridoxal phosphate biosynthesis, R5P + glyceraldehyde-3P + glutamine => pyridoxal-P (M00916)
